Organism: Monilinia fructicola. Proteins placed by automatic annotation (unreviewed entries).

Member: thymidylate synthase (EC 2.1.1.45). Genes: EYC84_000366 (A0A5M9JT17)
  dUMP + (6R)-5,10-methylene-5,6,7,8-tetrahydrofolate = 7,8-dihydrofolate + dTMP [RHEA:12104]

Pathway: dTTP biosynthesis (pyrimidine metabolism) in Monilinia fructicola.
